Regulon: Thhalv10006419m.g targets
Species: Eutrema salsugineum
Database: PlantRegMap
Method: promoter motif matches that lie in conserved elements or pass the FunTFBS conservation filter

Targets with a functional binding site (FunTFBS) (24):
Thhalv10016312m.g, Thhalv10019573m.g, Thhalv10020212m.g, Thhalv10001637m.g, Thhalv10021605m.g, Thhalv10013163m.g, Thhalv10011494m.g, Thhalv10013018m.g, Thhalv10013954m.g, Thhalv10019217m.g, Thhalv10020795m.g, Thhalv10013978m.g, Thhalv10021621m.g, Thhalv10019536m.g, Thhalv10005481m.g, Thhalv10015832m.g, Thhalv10022285m.g, Thhalv10025960m.g, Thhalv10018297m.g, Thhalv10025857m.g, Thhalv10017868m.g, Thhalv10027983m.g, Thhalv10009878m.g, Thhalv10013884m.g

Targets with a motif in a conserved element (98):
Thhalv10004801m.g, Thhalv10001632m.g, Thhalv10015394m.g, Thhalv10004409m.g, Thhalv10023053m.g, Thhalv10010874m.g, Thhalv10015114m.g, Thhalv10014421m.g, Thhalv10005018m.g, Thhalv10014294m.g, Thhalv10015890m.g, Thhalv10016055m.g, Thhalv10016074m.g, Thhalv10028994m.g, Thhalv10015056m.g, Thhalv10004648m.g, Thhalv10005425m.g, Thhalv10023156m.g, Thhalv10013639m.g, Thhalv10013395m.g, Thhalv10025322m.g, Thhalv10001744m.g, Thhalv10022995m.g, Thhalv10015251m.g, Thhalv10028083m.g,
Thhalv10028259m.g, Thhalv10002373m.g, Thhalv10027731m.g, Thhalv10004092m.g, Thhalv10022974m.g, Thhalv10012541m.g, Thhalv10025444m.g, Thhalv10024817m.g, Thhalv10005630m.g, Thhalv10010915m.g, Thhalv10020224m.g, Thhalv10003051m.g, Thhalv10015702m.g, Thhalv10012017m.g, Thhalv10000125m.g, Thhalv10004611m.g, Thhalv10027347m.g, Thhalv10005866m.g, Thhalv10022642m.g, Thhalv10004730m.g, Thhalv10017004m.g, Thhalv10006081m.g, Thhalv10005689m.g, Thhalv10002458m.g, Thhalv10012949m.g,
Thhalv10019954m.g, Thhalv10001550m.g, Thhalv10016614m.g, Thhalv10021857m.g, Thhalv10018800m.g, Thhalv10001514m.g, Thhalv10020193m.g, Thhalv10014216m.g, Thhalv10029480m.g, Thhalv10003365m.g, Thhalv10004440m.g, Thhalv10003582m.g, Thhalv10011105m.g, Thhalv10016744m.g, Thhalv10005298m.g, Thhalv10001368m.g, Thhalv10027454m.g, Thhalv10005707m.g, Thhalv10013431m.g, Thhalv10002695m.g, Thhalv10020968m.g, Thhalv10016568m.g, Thhalv10002998m.g, Thhalv10020695m.g, Thhalv10025223m.g,
Thhalv10007684m.g, Thhalv10027461m.g, Thhalv10020599m.g, Thhalv10008921m.g, Thhalv10005149m.g, Thhalv10025616m.g, Thhalv10005222m.g, Thhalv10016012m.g, Thhalv10020633m.g, Thhalv10010748m.g, Thhalv10028166m.g, Thhalv10004020m.g, Thhalv10007232m.g, Thhalv10007643m.g, Thhalv10015066m.g, Thhalv10015479m.g, Thhalv10008501m.g, Thhalv10003247m.g, Thhalv10007944m.g, Thhalv10000004m.g, Thhalv10006332m.g, Thhalv10008443m.g, Thhalv10011848m.g
